MapMan bin: Lipid metabolism > lipid droplet-associated activities
Species: Vanilla planifolia
Database: MapMan bin assignment (PLAZA 5.0)
Identifier: 5.9
Parent bin: Lipid metabolism
Child terms with annotated genes: Lipid metabolism > lipid droplet-associated activities > lipid droplet biogenesis factor (SEIPIN) (2); Lipid metabolism > lipid droplet-associated activities > lipid droplet structural protein (OLEOSIN/OLO) (4); Lipid metabolism > lipid droplet-associated activities > peroxygenase (CALEOSIN/CLO/PXG) (3); Lipid metabolism > lipid droplet-associated activities > dehydrogenase (STEROLEOSIN/SLO/HSD) (6); Lipid metabolism > lipid droplet-associated activities > associated factor (LDAP) (3); Lipid metabolism > lipid droplet-associated activities > associated factor (LDIP) (1); Lipid metabolism > lipid droplet-associated activities > associated factor (OBAP) (3)

Lipid metabolism > lipid droplet-associated activities > lipid droplet biogenesis factor (SEIPIN) (2):
HPP92_025851, HPP92_008117

Lipid metabolism > lipid droplet-associated activities > lipid droplet structural protein (OLEOSIN/OLO) (4):
HPP92_014687 HPP92_008054 HPP92_023392 HPP92_003082

Lipid metabolism > lipid droplet-associated activities > peroxygenase (CALEOSIN/CLO/PXG) (3):
HPP92_007994 HPP92_022486 HPP92_009634

Lipid metabolism > lipid droplet-associated activities > dehydrogenase (STEROLEOSIN/SLO/HSD) (6):
- HPP92_012683
- HPP92_012704
- HPP92_021693
- HPP92_021695
- HPP92_021708
- HPP92_021710

Lipid metabolism > lipid droplet-associated activities > associated factor (LDAP) (3):
- HPP92_006924
- HPP92_010697
- HPP92_010674

Lipid metabolism > lipid droplet-associated activities > associated factor (LDIP) (1):
- HPP92_017642

Lipid metabolism > lipid droplet-associated activities > associated factor (OBAP) (3):
HPP92_007775, HPP92_007802, HPP92_024170
